Organism: Pelusios castaneus. Proteins placed by automatic annotation (unreviewed entries).

Sub-pathway: orotate from (S)-dihydroorotate (quinone route)
Step 1 of 1: dihydroorotate dehydrogenase (quinone) (EC 1.3.5.2). Genes: ENSPCEG00000008996.1 (A0A8C8RV95)
  (S)-dihydroorotate + a quinone = orotate + a quinol [RHEA:30187]

Sub-pathway: UMP from orotate
Step 2 of 2: orotidine-5'-phosphate decarboxylase (EC 4.1.1.23); orotate phosphoribosyltransferase (EC 2.4.2.10). Genes: ENSPCEG00000017677.1 (A0A8C8VPK3)
  orotidine 5'-phosphate + H(+) = UMP + CO2 [RHEA:11596]
  orotidine 5'-phosphate + diphosphate = orotate + 5-phospho-alpha-D-ribose 1-diphosphate [RHEA:10380]

Pathway: UMP biosynthesis via de novo pathway (pyrimidine metabolism) in Pelusios castaneus.
